Pathway: Sulfoquinovose metabolism - Aquitalea sp. USM4
KEGG pathway aqs00566
Organism: Aquitalea sp. USM4 (Prokaryotes > Bacteria > Betaproteobacteria > Aquitalea)
The steps and any description are KEGG's general ones. This genome's genes are matched to them by orthology.

Reactions:
  D-Glucose 1-phosphate => UDP-glucose. UTP + D-Glucose 1-phosphate <=> Diphosphate + UDP-glucose (R00289, EC 2.7.7.9). Catalysed by UTP---glucose-1-phosphate uridylyltransferase: DKK66_15860.
  (2R)-3-Sulfolactate <=> 3-Sulfopyruvate. (2R)-3-Sulfolactate + NAD+ <=> 3-Sulfopyruvate + NADH + H+ (R07136, EC 1.1.1.37). Catalysed by malate dehydrogenase: DKK66_03130.
